Protoporphyrin-IX biosynthesis in Conyzicola lurida

Class: Porphyrin-containing compound metabolism. Proteins placed by automatic annotation (unreviewed entries).

Sub-pathway: 5-aminolevulinate from L-glutamyl-tRNA(Glu)
Step 1 of 2: glutamyl-tRNA reductase (EC 1.2.1.70). Genes: hemA (HD599_003188, A0A841ATE8)
  (S)-4-amino-5-oxopentanoate + tRNA(Glu) + NADP(+) = L-glutamyl-tRNA(Glu) + NADPH + H(+) [RHEA:12344]
Step 2 of 2: glutamate-1-semialdehyde 2,1-aminomutase (EC 5.4.3.8). Genes: hemL (HD599_003177, A0A841ARE6)
  (S)-4-amino-5-oxopentanoate = 5-aminolevulinate [RHEA:14265]

Sub-pathway: coproporphyrinogen-III from 5-aminolevulinate
Step 1 of 4: porphobilinogen synthase (EC 4.2.1.24). Genes: HD599_003178 (A0A841ATD7)
  2 5-aminolevulinate = porphobilinogen + 2 H2O + H(+) [RHEA:24064]
Step 3 of 4: uroporphyrinogen-III synthase (EC 4.2.1.75). Genes: HD599_003179 (A0A841AT49)
  hydroxymethylbilane = uroporphyrinogen III + H2O [RHEA:18965]
Step 4 of 4: uroporphyrinogen decarboxylase (EC 4.1.1.37). Genes: hemE (HD599_003187, A0A841ARF7)
  uroporphyrinogen III + 4 H(+) = coproporphyrinogen III + 4 CO2 [RHEA:19865]
